MapMan bin: Phytohormone action > signalling peptides > NCRP (non-cysteine-rich-peptide) category > phytosulfokine activity
Species: Triticum aestivum
Database: MapMan bin assignment (PLAZA 5.0)
Identifier: 11.10.1.2
Parent bin: Phytohormone action > signalling peptides > NCRP (non-cysteine-rich-peptide) category
Child terms with annotated genes: Phytohormone action > signalling peptides > NCRP (non-cysteine-rich-peptide) category > phytosulfokine activity > pythosulfokine precursor polypeptide (PSK) (15); Phytohormone action > signalling peptides > NCRP (non-cysteine-rich-peptide) category > phytosulfokine activity > pythosulfokine peptide receptor (PSKR) (19)

Phytohormone action > signalling peptides > NCRP (non-cysteine-rich-peptide) category > phytosulfokine activity > pythosulfokine precursor polypeptide (PSK) (15):
- LOC123041267 (phytosulfokines 4)
- LOC123081744 (phytosulfokines 4)
- LOC123082087 (phytosulfokines 4)
- LOC123091664 (phytosulfokines 4)
- LOC123095036 (phytosulfokines 4)
- LOC123096578 (phytosulfokines 4)
- LOC123100122 (phytosulfokines 4)
- LOC123111189 (phytosulfokines 5)
- LOC123120237 (phytosulfokines 2)
- LOC123155803 (phytosulfokines 1)
- LOC123170184 (phytosulfokines 1)
- LOC123185371 (phytosulfokines 4)
- LOC780630 (phytosulfokines 4)
- LOC780672 (phytosulfokines 2)
- TraesCS7A03G0947200

Phytohormone action > signalling peptides > NCRP (non-cysteine-rich-peptide) category > phytosulfokine activity > pythosulfokine peptide receptor (PSKR) (19):
LOC123045125, LOC123047334, LOC123047336, LOC123047337, LOC123047338, LOC123052960, LOC123055138, LOC123055142, LOC123055143, LOC123127705, LOC123129353, LOC123135632, LOC123137542, LOC123143215, LOC123144886, LOC123188841, LOC123190989, LOC123190992, TraesCS2D03G1226800
